Organism: Solanum tuberosum
Source: MapMan bin assignment (PLAZA 5.0)

Genes assigned to this bin (1):
- LOC102584851 (psbP domain-containing protein 1, chloroplastic)

MapMan bin: Photosynthesis > photophosphorylation > photosystem I > assembly and maintenance > assembly factor (PPD1)
Identifier: 1.1.4.3.2
Parent bin: Photosynthesis > photophosphorylation > photosystem I > assembly and maintenance
